MapMan bin: Cell cycle organisation > organelle division > plastid division
Species: Cenchrus purpureus
Database: MapMan bin assignment (PLAZA 5.0)
Identifier: 13.6.1
Parent bin: Cell cycle organisation > organelle division
Child terms with annotated genes: Cell cycle organisation > organelle division > plastid division > FtsZ prokaryotic-tubulin filaments (6); Cell cycle organisation > organelle division > plastid division > FtsZ ring placement (13); Cell cycle organisation > organelle division > plastid division > dynamin-like protein (ARC5) (3); Cell cycle organisation > organelle division > plastid division > ARC5-recruitment factor (PDV) (8); Cell cycle organisation > organelle division > plastid division > regulatory protein (GC1/SulA) (1); Cell cycle organisation > organelle division > plastid division > plastid-nucleoid partitioning factor (YLMG1) (3); Cell cycle organisation > organelle division > plastid division > thylakoid integrity regulatory factor (FZL) (3); Cell cycle organisation > organelle division > plastid division > peptidoglycan system (7)

Cell cycle organisation > organelle division > plastid division > FtsZ prokaryotic-tubulin filaments (6):
- GWHGAORA056757
- GWHGAORA063516
- GWHGAORA023568
- GWHGAORA020872
- GWHGAORA038090
- GWHGAORA003142

Cell cycle organisation > organelle division > plastid division > FtsZ ring placement (13):
GWHGAORA063608 GWHGAORA017710 GWHGAORA007287 GWHGAORA020690 GWHGAORA062812 GWHGAORA048548 GWHGAORA015062 GWHGAORA021691 GWHGAORA035281 GWHGAORA058101 GWHGAORA053959 GWHGAORA053970 GWHGAORA013697

Cell cycle organisation > organelle division > plastid division > dynamin-like protein (ARC5) (3):
GWHGAORA005230, GWHGAORA005276, GWHGAORA040401

Cell cycle organisation > organelle division > plastid division > ARC5-recruitment factor (PDV) (8):
- GWHGAORA009845
- GWHGAORA009855
- GWHGAORA009858
- GWHGAORA016120
- GWHGAORA034243
- GWHGAORA040724
- GWHGAORA046446
- GWHGAORA059120

Cell cycle organisation > organelle division > plastid division > regulatory protein (GC1/SulA) (1):
GWHGAORA061303

Cell cycle organisation > organelle division > plastid division > plastid-nucleoid partitioning factor (YLMG1) (3):
GWHGAORA009472, GWHGAORA009494, GWHGAORA046900

Cell cycle organisation > organelle division > plastid division > thylakoid integrity regulatory factor (FZL) (3):
- GWHGAORA002847
- GWHGAORA037801
- GWHGAORA037816

Cell cycle organisation > organelle division > plastid division > peptidoglycan system (7):
- GWHGAORA028251
- GWHGAORA032741
- GWHGAORA052894
- GWHGAORA005777
- GWHGAORA050038
- GWHGAORA040829
- GWHGAORA034105
